Organism: Streptomyces tubercidicus. Proteins placed by automatic annotation (unreviewed entries).

Sub-pathway: L-ectoine from L-aspartate 4-semialdehyde
Step 1 of 3: diaminobutyrate--2-oxoglutarate transaminase (EC 2.6.1.76). Genes: ectB (Stube_53370, A0A640UZ65)
  L-2,4-diaminobutanoate + 2-oxoglutarate = L-aspartate 4-semialdehyde + L-glutamate [RHEA:11160]
Step 2 of 3: diaminobutyrate acetyltransferase (EC 2.3.1.178). Genes: ectA (Stube_53380, A0A640V193)
  L-2,4-diaminobutanoate + acetyl-CoA = (2S)-4-acetamido-2-aminobutanoate + CoA + H(+) [RHEA:16901]
Step 3 of 3: ectoine synthase (EC 4.2.1.108). Genes: ectC (Stube_53360, A0A640UX62)
  (2S)-4-acetamido-2-aminobutanoate = L-ectoine + H2O [RHEA:17281]

Pathway: ectoine biosynthesis (amine and polyamine biosynthesis) in Streptomyces tubercidicus.
